AMP biosynthesis via salvage pathway in Pseudobacillus wudalianchiensis

Class: Purine metabolism. Proteins placed by automatic annotation (unreviewed entries).

Sub-pathway: AMP from ADP
Step 1 of 1: adenylate kinase (EC 2.7.4.3). Genes: adk (A8F95_20500, A0A1B9B6E1)
  AMP + ATP = 2 ADP [RHEA:12973]

Sub-pathway: AMP from adenine
Step 1 of 1: adenine phosphoribosyltransferase (EC 2.4.2.7). Genes: apt (A8F95_01660, A0A1B9B8Q3)
  AMP + diphosphate = 5-phospho-alpha-D-ribose 1-diphosphate + adenine [RHEA:16609]
